Pathway: Methane metabolism - Desulfosarcina sp. BuS5
KEGG pathway desb00680
Organism: Desulfosarcina sp. BuS5 (Prokaryotes > Bacteria > Thermodesulfobacteriota > Desulfosarcina)
Projected from a reference pathway through KEGG orthologs, so not all of it need apply to this organism.
Class: Metabolism > Energy metabolism

[Reactions]
- Coenzyme M 7-mercaptoheptanoylthreonine-phosphate heterodisulfide => Coenzyme B + Coenzyme M. Coenzyme B + Coenzyme M + 2 Oxidized ferredoxin <=> Coenzyme M 7-mercaptoheptanoylthreonine-phosphate heterodisulfide + 2 Reduced ferredoxin + 2 H+ (R11931, EC 1.8.7.3). Catalysed by heterodisulfide reductase subunit A2: BuS5_02034.
- Coenzyme M 7-mercaptoheptanoylthreonine-phosphate heterodisulfide => Coenzyme B + Coenzyme M. Coenzyme B + Coenzyme M + 2 Coenzyme F420 + 2 Reduced ferredoxin + 2 H+ <=> Coenzyme M 7-mercaptoheptanoylthreonine-phosphate heterodisulfide + 2 Reduced coenzyme F420 + 2 Oxidized ferredoxin (R11928, EC 1.8.98.4). Catalysed by heterodisulfide reductase subunit A2: BuS5_02034.
- Coenzyme M 7-mercaptoheptanoylthreonine-phosphate heterodisulfide => Coenzyme B + Coenzyme M. Coenzyme B + Coenzyme M + 2 Reduced ferredoxin + 2 H+ <=> Coenzyme M 7-mercaptoheptanoylthreonine-phosphate heterodisulfide + 2 Oxidized ferredoxin + 2 Hydrogen (R11943, EC 1.8.98.5). Catalysed by heterodisulfide reductase subunit A2: BuS5_02034.
- Coenzyme M 7-mercaptoheptanoylthreonine-phosphate heterodisulfide => Coenzyme B + Coenzyme M. Coenzyme B + Coenzyme M + 2 Reduced ferredoxin + 2 CO2 + 2 H+ <=> Coenzyme M 7-mercaptoheptanoylthreonine-phosphate heterodisulfide + 2 Oxidized ferredoxin + 2 Formate (R11944, EC 1.8.98.6). Catalysed by heterodisulfide reductase subunit A2: BuS5_02034.
- Acetyl-CoA => 5-Methyl-5,6,7,8-tetrahydromethanopterin. Acetyl-CoA + 5,6,7,8-Tetrahydromethanopterin <=> CoA + 5-Methyl-5,6,7,8-tetrahydromethanopterin + CO (R09096). Catalysed by acetyl-CoA decarbonylase/synthase, CODH/ACS complex subunit gamma: BuS5_02607.
- CO2 <=> CO. CO + H2O + 2 Oxidized ferredoxin <=> CO2 + 2 Reduced ferredoxin + 2 H+ (R07157, EC 1.2.7.4). Catalysed by anaerobic carbon-monoxide dehydrogenase catalytic subunit: BuS5_02609.
- CO => Acetyl-CoA. Acetyl-CoA + Tetrahydrosarcinapterin <=> CoA + 5-Methyl-H4SPT + CO (R10219). Catalysed by acetyl-CoA decarbonylase/synthase, CODH/ACS complex subunit gamma: BuS5_02607.
